One subsystem of EMBL GEMs Nevskia soli DSM 19509, a genome-scale metabolic model of Nevskia soli DSM 19509: 4 reactions and 4 genes.
The model file names no subsystems; reactions are grouped by the subsystem or pathway that their identifiers have in BiGG, VMH, KEGG or MetaCyc, so a group may be only a fragment of its pathway.

1. Palmitoyl CoA desaturase  n C160CoA   n C161CoA, EC 1.14.19.1
   H+ + Nicotinamide adenine dinucleotide phosphate - reduced + O2 + Palmitoyl-CoA (n-C16:0CoA) => 2 H2O + Hexadecenoyl-CoA (n-C16:1CoA) + Nicotinamide adenine dinucleotide phosphate  (cytosol)
   Genes: WP_029919289.1 or WP_051749220.1

2. Stearoyl CoA desaturase  n C180CoA   n C181CoA, EC 1.14.19.1
   H+ + Nicotinamide adenine dinucleotide phosphate - reduced + O2 + Stearoyl-CoA (n-C18:0CoA) => 2 H2O + Nicotinamide adenine dinucleotide phosphate + Octadecenoyl-CoA (n-C18:1CoA)  (cytosol)
   Genes: WP_029919289.1 or WP_029921735.1

3. FAS200
   3 H+ + Malonyl-CoA + 2 Nicotinamide adenine dinucleotide phosphate - reduced + Octadecanoate (n-C18:0) => CO2 + Coenzyme A + H2O + 2 Nicotinamide adenine dinucleotide phosphate + Arachidic acid  (cytosol)

4. PLCD
   H2O + Phosphatidyl 1D myo inositol => 1,2-Diacyl-sn-glycerol (dihexadecanoyl, n-C16:0) + H+ + 1D-myo-Inositol 1-phosphate  (cytosol)
   Genes: WP_029922354.1

Subsystem: Fatty Acid Metabolism